Organism: Yoonia vestfoldensis SMR4r, genome GCF_002158905.1 (Alphaproteobacteria); 1 of 2 orthologous groups of one pathway present.

- AceB, Malate synthase (COG2225; EC 2.3.3.9): LOKVESSMR4R_RS05045 (WP_087206583.1, 715 aa)
Not found in this genome: AceA (COG2224)

Pathway or system: TCA cycle, glyoxylate bypass.
